# KEGG_RAS-RELATED_PROTEIN_RAB-7A

Organism: Populus trichocarpa
Source: PlantGSEA

Ras-related protein Rab-7A

Genes (3):
Potri.001G182900, Potri.009G115000, Potri.004G153400
